# LOC103342352 targets

Organism: Prunus mume
Source: PlantRegMap
Method: promoter motif matches that lie in conserved elements or pass the FunTFBS conservation filter

Targets with a functional binding site (FunTFBS) (12):
LOC103320341, LOC103344677, LOC103321948, LOC103344676, LOC103324491, LOC103335744, LOC103318616, LOC103338169, LOC103331049, LOC103321719, LOC103320949, LOC103336635

Targets with a motif in a conserved element (53):
LOC103327392, LOC103338850, LOC103336499, LOC103343915, LOC103335667, LOC103331200, ndhJ, LOC103336946, LOC103321162, LOC103326011, LOC103334008, LOC103329276, LOC103318535, LOC103327533, LOC103320929, LOC103338764, LOC103334241, LOC103340317, LOC103323657, LOC103318745, LOC103329578, LOC103321091, LOC103335184, LOC103335831, LOC107881006,
LOC103328085, LOC103341053, LOC103332939, LOC103321089, LOC103329181, LOC103329156, LOC103339888, LOC103333076, LOC103328862, LOC103318629, LOC103338993, LOC103335535, LOC103339616, LOC103336439, LOC103333566, LOC103325178, LOC103333993, LOC103340383, LOC103332110, LOC103333781, LOC103321559, LOC103320837, LOC103325171, LOC103328086, LOC103320342,
LOC103344585, LOC103325746, LOC103333576
